Pathway: Cyanoamino acid metabolism - Pantoea alhagi
KEGG pathway palh00460
Organism: Pantoea alhagi (Prokaryotes > Bacteria > Enterobacteria > Pantoea)
Derived from the reference map by orthology, which does not show that the pathway is active here.
Class: Metabolism > Metabolism of other amino acids

## Reactions
- L-Asparagine => L-Aspartate. L-Asparagine + H2O <=> L-Aspartate + Ammonia (R00485, EC 3.5.1.1). Catalysed by L-asparaginase: B1H58_16650; L-asparaginase / beta-aspartyl-peptidase: B1H58_00500.
- 3-Cyano-L-alanine => gamma-Glutamyl-beta-cyanoalanine. 3-Cyano-L-alanine + L-Glutamate <=> gamma-Glutamyl-beta-cyanoalanine + H2O (R03970, EC 2.3.2.2). Catalysed by gamma-glutamyltranspeptidase / glutathione hydrolase: B1H58_06155.
- 3-Aminopropiononitrile => gamma-Glutamyl-beta-aminopropiononitrile. 3-Aminopropiononitrile + L-Glutamate <=> gamma-Glutamyl-beta-aminopropiononitrile + H2O (R03971, EC 2.3.2.2). Catalysed by gamma-glutamyltranspeptidase / glutathione hydrolase: B1H58_06155.
- Dhurrin => (S)-4-Hydroxymandelonitrile. Dhurrin + H2O <=> (S)-4-Hydroxymandelonitrile + beta-D-Glucose (R10035, EC 3.2.1.21). Catalysed by beta-glucosidase: B1H58_00675.
- Glycine <=> L-Serine. 5,10-Methylenetetrahydrofolate + Glycine + H2O <=> Tetrahydrofolate + L-Serine (R00945, EC 2.1.2.1). Catalysed by glycine hydroxymethyltransferase: B1H58_12400.
- Prunasin => Mandelonitrile. Prunasin + H2O <=> Mandelonitrile + D-Glucose (R02558, EC 3.2.1.21). Catalysed by beta-glucosidase: B1H58_00675.
- Amygdalin => Prunasin. Prunasin + D-Glucose <=> Amygdalin + H2O (R02985, EC 3.2.1.21). Catalysed by beta-glucosidase: B1H58_00675.
- Lotaustralin => (2R)-2-Hydroxy-2-methylbutanenitrile. Lotaustralin + H2O <=> (2R)-2-Hydroxy-2-methylbutanenitrile + beta-D-Glucose (R10039, EC 3.2.1.21). Catalysed by beta-glucosidase: B1H58_00675.
- Linamarin => Acetone cyanohydrin. Linamarin + H2O <=> Acetone cyanohydrin + beta-D-Glucose (R10040, EC 3.2.1.21). Catalysed by beta-glucosidase: B1H58_00675.
